One subsystem of EMBL GEMs Desulfovibrio bastinii DSM 16055, a genome-scale metabolic model of Desulfovibrio bastinii DSM 16055: 3 reactions and 1 gene.
The model file names no subsystems; reactions are grouped by the subsystem or pathway that their identifiers have in BiGG, VMH, KEGG or MetaCyc, so a group may be only a fragment of its pathway.

1. Dihydroneopterin aldolase
   Dihydroneopterin -> Glycolaldehyde + 2 Amino 4 hydroxy 6 hydroxymethyl 7 8 dihydropteridine  (cytosol)

2. Dihydropteroate synthase
   4-Aminobenzoate + 2 Amino 4 hydroxy 6 hydroxymethyl 7 8 dihydropteridine -> Dihydropteroate + H2O  (cytosol)
   Genes: WP_027179269.1

3. PABB, EC 2.6.1.85
   Chorismate + Ammonium -> 4-amino-4-deoxychorismate + H2O  (cytosol)

Subsystem: Folate biosynthesis